Organism: Sphingomonas cavernae. Proteins placed by automatic annotation (unreviewed entries).

Member: D-alanine--D-alanine ligase (EC 6.3.2.4). Genes: ddl (D3876_09895, A0A418WKR8)
  2 D-alanine + ATP = D-alanyl-D-alanine + ADP + phosphate + H(+) [RHEA:11224]
Member: UDP-N-acetylmuramate dehydrogenase (EC 1.3.1.98). Genes: murB (D3876_09890, A0A418WNC1)
  UDP-N-acetyl-alpha-D-muramate + NADP(+) = UDP-N-acetyl-3-O-(1-carboxyvinyl)-alpha-D-glucosamine + NADPH + H(+) [RHEA:12248]
Member: glutamate racemase (EC 5.1.1.3). Genes: murI (D3876_12105, A0A418WLM9)
  L-glutamate = D-glutamate [RHEA:12813]
Member: UDP-N-acetylmuramoyl-L-alanine--D-glutamate ligase (EC 6.3.2.9). Genes: murD (D3876_09865, A0A418WKI0)
  UDP-N-acetyl-alpha-D-muramoyl-L-alanine + D-glutamate + ATP = UDP-N-acetyl-alpha-D-muramoyl-L-alanyl-D-glutamate + ADP + phosphate + H(+) [RHEA:16429]
Member: UDP-N-acetylglucosamine 1-carboxyvinyltransferase (EC 2.5.1.7). Genes: murA (D3876_07325, A0A418WS39)
  phosphoenolpyruvate + UDP-N-acetyl-alpha-D-glucosamine = UDP-N-acetyl-3-O-(1-carboxyvinyl)-alpha-D-glucosamine + phosphate [RHEA:18681]
Member: UDP-N-acetylmuramate--L-alanine ligase (EC 6.3.2.8). Genes: murC (D3876_09880, A0A418WKI7)
  UDP-N-acetyl-alpha-D-muramate + L-alanine + ATP = UDP-N-acetyl-alpha-D-muramoyl-L-alanine + ADP + phosphate + H(+) [RHEA:23372]
Member: UDP-N-acetylmuramoyl-L-alanyl-D-glutamate--2,6-diaminopimelate ligase (EC 6.3.2.13). Genes: murE (D3876_09850, A0A418WKI9)
  UDP-N-acetyl-alpha-D-muramoyl-L-alanyl-D-glutamate + meso-2,6-diaminopimelate + ATP = UDP-N-acetyl-alpha-D-muramoyl-L-alanyl-gamma-D-glutamyl-meso-2,6-diaminopimelate + ADP + phosphate + H(+) [RHEA:23676]
Member: peptidoglycan glycosyltransferase (EC 2.4.99.28). Genes: mtgA (D3876_16285, A0A418W6E3), D3876_17300 (A0A418W6S1), pbpC (D3876_19705, A0A418W8B2), rodA (D3876_00340, A0A418WNR7), D3876_03725 (A0A418WQC9), D3876_05445 (A0A418WRG7)
  [GlcNAc-(1->4)-Mur2Ac(oyl-L-Ala-gamma-D-Glu-L-Lys-D-Ala-D-Ala)](n)-di-trans,octa-cis-undecaprenyl diphosphate + beta-D-GlcNAc-(1->4)-Mur2Ac(oyl-L-Ala-gamma-D-Glu-L-Lys-D-Ala-D-Ala)-di-trans,octa-cis-undecaprenyl diphosphate = [GlcNAc-(1->4)-Mur2Ac(oyl-L-Ala-gamma-D-Glu-L-Lys-D-Ala-D-Ala)](n+1)-di-trans,octa-cis-undecaprenyl diphosphate + di-trans,octa-cis-undecaprenyl diphosphate + H(+) [RHEA:23708]
Member: UDP-N-acetylmuramoyl-tripeptide--D-alanyl-D-alanine ligase (EC 6.3.2.10). Genes: murF (D3876_09855, A0A418WKG6)
  D-alanyl-D-alanine + UDP-N-acetyl-alpha-D-muramoyl-L-alanyl-gamma-D-glutamyl-meso-2,6-diaminopimelate + ATP = UDP-N-acetyl-alpha-D-muramoyl-L-alanyl-gamma-D-glutamyl-meso-2,6-diaminopimeloyl-D-alanyl-D-alanine + ADP + phosphate + H(+) [RHEA:28374]
Member: phospho-N-acetylmuramoyl-pentapeptide-transferase (EC 2.7.8.13). Genes: mraY (D3876_09860, A0A418WKE8)
  UDP-N-acetyl-alpha-D-muramoyl-L-alanyl-gamma-D-glutamyl-meso-2,6-diaminopimeloyl-D-alanyl-D-alanine + di-trans,octa-cis-undecaprenyl phosphate = di-trans,octa-cis-undecaprenyl diphospho-N-acetyl-alpha-D-muramoyl-L-alanyl-D-glutamyl-meso-2,6-diaminopimeloyl-D-alanyl-D-alanine + UMP [RHEA:28386]
Member: undecaprenyldiphospho-muramoylpentapeptide beta-N-acetylglucosaminyltransferase (EC 2.4.1.227). Genes: murG (D3876_09875, A0A418WNA7)
  di-trans,octa-cis-undecaprenyl diphospho-N-acetyl-alpha-D-muramoyl-L-alanyl-D-glutamyl-meso-2,6-diaminopimeloyl-D-alanyl-D-alanine + UDP-N-acetyl-alpha-D-glucosamine = di-trans,octa-cis-undecaprenyl diphospho-[N-acetyl-alpha-D-glucosaminyl-(1->4)]-N-acetyl-alpha-D-muramoyl-L-alanyl-D-glutamyl-meso-2,6-diaminopimeloyl-D-alanyl-D-alanine + UDP + H(+) [RHEA:31227]
Other members. Genes: D3876_16885 (A0A418W6F1), D3876_18710 (A0A418W7C8), murJ (D3876_12200, A0A418WLQ2), D3876_13390 (A0A418WM95), D3876_03240 (A0A418WQ51), D3876_01365 (A0A418WSH0)

Pathway: peptidoglycan biosynthesis (cell wall biogenesis) in Sphingomonas cavernae.
